IMP biosynthesis via salvage pathway in Natribacillus halophilus

Class: Purine metabolism. Proteins placed by automatic annotation (unreviewed entries).

Sub-pathway: IMP from hypoxanthine
Step 1 of 1: hypoxanthine phosphoribosyltransferase (EC 2.4.2.8). Genes: SAMN04488123_11812 (A0A1G8RHR4)
  GMP + diphosphate = guanine + 5-phospho-alpha-D-ribose 1-diphosphate [RHEA:25424]
  IMP + diphosphate = hypoxanthine + 5-phospho-alpha-D-ribose 1-diphosphate [RHEA:17973]
